Organism: Rhodococcus triatomae. Proteins placed by automatic annotation (unreviewed entries).

Member: UDP-N-acetylglucosamine diphosphorylase (EC 2.7.7.23); glucosamine-1-phosphate N-acetyltransferase (EC 2.3.1.157). Genes: glmU (SAMN05444695_101269, A0A1G7ZZ13)
  N-acetyl-alpha-D-glucosamine 1-phosphate + UTP + H(+) = UDP-N-acetyl-alpha-D-glucosamine + diphosphate [RHEA:13509]
  alpha-D-glucosamine 1-phosphate + acetyl-CoA = N-acetyl-alpha-D-glucosamine 1-phosphate + CoA + H(+) [RHEA:13725]

Pathway: LPS lipid A biosynthesis (bacterial outer membrane biogenesis) in Rhodococcus triatomae.
